# Novobiocin biosynthesis - Polaribacter sp. Q13
KEGG pathway polq00401
Organism: Polaribacter sp. Q13 (Prokaryotes > Bacteria > Bacteroidota > Polaribacter)
The steps and any description are KEGG's general ones. This genome's genes are matched to them by orthology.
Class: Metabolism > Biosynthesis of other secondary metabolites

## Reactions
  L-Tyrosine <=> 3-(4-Hydroxyphenyl)pyruvate. L-Tyrosine + 2-Oxoglutarate <=> 3-(4-Hydroxyphenyl)pyruvate + L-Glutamate (R00734, EC 2.6.1.1, 2.6.1.9). Catalysed by aspartate aminotransferase: JOP69_00810, JOP69_16205; histidinol-phosphate aminotransferase: hisC (JOP69_04445).
  Prephenate => 3-(4-Hydroxyphenyl)pyruvate. Prephenate + NAD+ <=> 3-(4-Hydroxyphenyl)pyruvate + CO2 + NADH + H+ (R01728, EC 1.3.1.12). Catalysed by prephenate dehydrogenase: JOP69_09595.
